Redox homeostasis > ascorbate-based redox regulation > monodehydroascorbate reductase (MDAR)
Vaccinium macrocarpon, MapMan bin assignment (PLAZA 5.0)

Identifier: 10.5.2
Parent bin: Redox homeostasis > ascorbate-based redox regulation

Genes assigned to this bin (3):
- vmacro05839
- vmacro07389
- vmacro13971
